Pathway: Riboflavin metabolism - Bifidobacterium indicum
KEGG pathway bii00740
Organism: Bifidobacterium indicum (Prokaryotes > Bacteria > Actinomycetota > Bifidobacterium)
Genes are placed on KEGG's reference pathway by orthology. The organism may not use every step.
Class: Metabolism > Metabolism of cofactors and vitamins

[Reactions]
  Riboflavin => FMN. ATP + Riboflavin <=> ADP + FMN (R00549, EC 2.7.1.26). Catalysed by riboflavin kinase / FMN adenylyltransferase: BINDI_1061.
  FMN => FAD. ATP + FMN <=> Diphosphate + FAD (R00161, EC 2.7.7.2). Catalysed by riboflavin kinase / FMN adenylyltransferase: BINDI_1061.
  FMN => Reduced FMN. Reduced FMN + NADP+ <=> FMN + NADPH + H+ (R05706, EC 1.5.1.38). Catalysed by FMN reductase (NADPH): BINDI_0077.
  Dimethylallyl diphosphate => Dimethylallyl phosphate. Dimethylallyl diphosphate + H2O <=> Dimethylallyl phosphate + Orthophosphate (R12896, EC 3.6.1.-). Catalysed by ADP-ribose diphosphatase: BINDI_0729, BINDI_0725.
